Thiamine diphosphate biosynthesis in Parvibaculum lavamentivorans DS-1

Class: Cofactor biosynthesis. Proteins placed by automatic annotation (unreviewed entries).

Sub-pathway: thiamine phosphate from 4-amino-2-methyl-5-diphosphomethylpyrimidine and 4-methyl-5-(2-phosphoethyl)-thiazole
Step 1 of 1: thiamine phosphate synthase (EC 2.5.1.3). Genes: thiE (Plav_2104, A7HUY5)
  4-methyl-5-(2-phosphooxyethyl)-thiazole + 4-amino-2-methyl-5-(diphosphooxymethyl)pyrimidine + H(+) = thiamine phosphate + diphosphate [RHEA:22328]
  2-(2-carboxy-4-methylthiazol-5-yl)ethyl phosphate + 4-amino-2-methyl-5-(diphosphooxymethyl)pyrimidine + 2 H(+) = thiamine phosphate + CO2 + diphosphate [RHEA:47848]
  2-[(2R,5Z)-2-carboxy-4-methylthiazol-5(2H)-ylidene]ethyl phosphate + 4-amino-2-methyl-5-(diphosphooxymethyl)pyrimidine + 2 H(+) = thiamine phosphate + CO2 + diphosphate [RHEA:47844]

Sub-pathway: thiamine diphosphate from thiamine phosphate
Step 1 of 1: thiamine-phosphate kinase (EC 2.7.4.16). Genes: thiL (Plav_2915, A7HX89)
  thiamine phosphate + ATP = thiamine diphosphate + ADP [RHEA:15913]

Not placed at a step:
Member: thiazole synthase (EC 2.8.1.10). Genes: thiG (Plav_3288, A7HYB0)
  [ThiS sulfur-carrier protein]-C-terminal-Gly-aminoethanethioate + 2-iminoacetate + 1-deoxy-D-xylulose 5-phosphate = [ThiS sulfur-carrier protein]-C-terminal Gly-Gly + 2-[(2R,5Z)-2-carboxy-4-methylthiazol-5(2H)-ylidene]ethyl phosphate + 2 H2O + H(+) [RHEA:26297]
Other members. Genes: Plav_2132 (A7HV13)
